A KEGG organism pathway
Organism: Rhodococcus globerulus (Prokaryotes > Bacteria > Actinomycetota > Rhodococcus)
The steps and any description are KEGG's general ones. This genome's genes are matched to them by orthology.

## Reaction sequence 1
Step 1: Phosphoenolpyruvate + D-Erythrose 4-phosphate => 2-Dehydro-3-deoxy-D-arabino-heptonate 7-phosphate. Phosphoenolpyruvate + D-Erythrose 4-phosphate + H2O <=> 2-Dehydro-3-deoxy-D-arabino-heptonate 7-phosphate + Orthophosphate (R01826, EC 2.5.1.54). Catalysed by 3-deoxy-7-phosphoheptulonate synthase: KYT97_06590, KYT97_30410.
Step 2: 2-Dehydro-3-deoxy-D-arabino-heptonate 7-phosphate => 3-Dehydroquinate. 2-Dehydro-3-deoxy-D-arabino-heptonate 7-phosphate <=> 3-Dehydroquinate + Orthophosphate (R03083, EC 4.2.3.4). Catalysed by 3-dehydroquinate synthase: aroB (KYT97_03085).
Step 3: 3-Dehydroquinate <=> 3-Dehydroshikimate. 3-Dehydroquinate <=> 3-Dehydroshikimate + H2O (R03084, EC 4.2.1.10). Catalysed by 3-dehydroquinate dehydratase II: aroQ (KYT97_03090), aroQ (KYT97_26165).
Step 4: 3-Dehydroshikimate <=> Shikimate. Shikimate + NADP+ <=> 3-Dehydroshikimate + NADPH + H+ (R02413, EC 1.1.1.25). Catalysed by shikimate dehydrogenase: KYT97_27025.
Step 5: Shikimate => Shikimate 3-phosphate. ATP + Shikimate <=> ADP + Shikimate 3-phosphate (R02412, EC 2.7.1.71). Catalysed by shikimate kinase: KYT97_03080.
Step 6: Shikimate 3-phosphate <=> 5-O-(1-Carboxyvinyl)-3-phosphoshikimate. Phosphoenolpyruvate + Shikimate 3-phosphate <=> Orthophosphate + 5-O-(1-Carboxyvinyl)-3-phosphoshikimate (R03460, EC 2.5.1.19). Catalysed by 3-phosphoshikimate 1-carboxyvinyltransferase: aroA (KYT97_07650).
Step 7: 5-O-(1-Carboxyvinyl)-3-phosphoshikimate => Chorismate. 5-O-(1-Carboxyvinyl)-3-phosphoshikimate <=> Chorismate + Orthophosphate (R01714, EC 4.2.3.5). Catalysed by chorismate synthase: aroC (KYT97_03075).

## Reaction sequence 2
Step 1: Chorismate => Anthranilate. Chorismate + Ammonia <=> Anthranilate + Pyruvate + H2O (R00985, EC 4.1.3.27). Catalysed by anthranilate synthase component I: KYT97_05550. Alternatively: Chorismate + L-Glutamine <=> Anthranilate + Pyruvate + L-Glutamate (R00986, EC 4.1.3.27). Catalysed by anthranilate synthase component I: KYT97_05550.
Step 2: Anthranilate <=> N-(5-Phospho-D-ribosyl)anthranilate. N-(5-Phospho-D-ribosyl)anthranilate + Diphosphate <=> Anthranilate + 5-Phospho-alpha-D-ribose 1-diphosphate (R01073, EC 2.4.2.18). Catalysed by anthranilate phosphoribosyltransferase: trpD (KYT97_06665).
Step 3: N-(5-Phospho-D-ribosyl)anthranilate <=> 1-(2-Carboxyphenylamino)-1-deoxy-D-ribulose 5-phosphate (R03509, EC 5.3.1.24). Catalysed by phosphoribosylanthranilate isomerase: KYT97_13645; phosphoribosyl isomerase A: priA (KYT97_05875).
Step 4: 1-(2-Carboxyphenylamino)-1-deoxy-D-ribulose 5-phosphate <=> Indoleglycerol phosphate. 1-(2-Carboxyphenylamino)-1-deoxy-D-ribulose 5-phosphate <=> Indoleglycerol phosphate + CO2 + H2O (R03508, EC 4.1.1.48). Catalysed by indole-3-glycerol phosphate synthase: trpC (KYT97_05540).
Step 5: Indoleglycerol phosphate <=> L-Tryptophan. L-Serine + Indoleglycerol phosphate <=> L-Tryptophan + D-Glyceraldehyde 3-phosphate + H2O (R02722, EC 4.2.1.20). Catalysed by tryptophan synthase alpha chain: trpA (KYT97_05530); tryptophan synthase beta chain: trpB (KYT97_05535); tryptophan synthase beta chain: KYT97_23385.

## Reaction sequence 3
Step 1: Chorismate <=> Prephenate (R01715, EC 5.4.99.5). Catalysed by chorismate mutase: KYT97_29370.
Step 2: Prephenate => Phenylpyruvate. Prephenate <=> Phenylpyruvate + H2O + CO2 (R01373, EC 4.2.1.51). Catalysed by prephenate dehydratase: pheA (KYT97_20410).
Step 3: Phenylpyruvate <=> L-Phenylalanine. L-Phenylalanine + 2-Oxoglutarate <=> Phenylpyruvate + L-Glutamate (R00694, EC 2.6.1.1, 2.6.1.9). Catalysed by aspartate aminotransferase: KYT97_21010; histidinol-phosphate aminotransferase: KYT97_05910, hisC (KYT97_21040), cobC (KYT97_25400).

## Reaction sequence 4
Step 1: Chorismate <=> Prephenate. Reaction R01715 (KYT97_29370), as in step 1 of reaction sequence 3.
Step 2: Prephenate <=> 3-(4-Hydroxyphenyl)pyruvate. Prephenate + NAD+ <=> 3-(4-Hydroxyphenyl)pyruvate + CO2 + NADH + H+ (R01728, EC 1.3.1.12). Catalysed by prephenate dehydrogenase: KYT97_21110.
Step 3: 3-(4-Hydroxyphenyl)pyruvate <=> L-Tyrosine. L-Tyrosine + 2-Oxoglutarate <=> 3-(4-Hydroxyphenyl)pyruvate + L-Glutamate (R00734, EC 2.6.1.1, 2.6.1.9). Catalysed by aspartate aminotransferase: KYT97_21010; histidinol-phosphate aminotransferase: KYT97_05910, hisC, cobC.

## Further reactions
- L-Arogenate => L-Phenylalanine. L-Arogenate <=> L-Phenylalanine + H2O + CO2 (R00691, EC 4.2.1.51). Catalysed by prephenate dehydratase: pheA.
- 3-Dehydroshikimate => 3,4-Dihydroxybenzoate. 3-Dehydroshikimate <=> 3,4-Dihydroxybenzoate + H2O (R01627, EC 4.2.1.118). Catalysed by 3-dehydroshikimate dehydratase: KYT97_26155.
- Shikimate <=> 3-Dehydroshikimate. Shikimate + NAD+ <=> 3-Dehydroshikimate + NADH + H+ (R06847, EC 1.1.1.24). Catalysed by quinate/shikimate dehydrogenase (NAD+): KYT97_26160, KYT97_30380.
- Indoleglycerol phosphate <=> Indole. Indoleglycerol phosphate <=> Indole + D-Glyceraldehyde 3-phosphate (R02340, EC 4.2.1.20). Catalysed by tryptophan synthase alpha chain: trpA; tryptophan synthase beta chain: trpB; tryptophan synthase beta chain: KYT97_23385.
- Indole => L-Tryptophan. L-Serine + Indole <=> L-Tryptophan + H2O (R00674, EC 4.2.1.20). Catalysed by tryptophan synthase alpha chain: trpA; tryptophan synthase beta chain: trpB; tryptophan synthase beta chain: KYT97_23385.
- Quinate <=> 3-Dehydroquinate. Quinate + NAD+ <=> 3-Dehydroquinate + NADH + H+ (R01872, EC 1.1.1.24). Catalysed by quinate/shikimate dehydrogenase (NAD+): KYT97_26160, KYT97_30380.

## Compounds on the reference map, across all species
Phosphoenolpyruvate; L-Tryptophan; L-Phenylalanine; L-Tyrosine; Anthranilate; 5-Phospho-alpha-D-ribose 1-diphosphate; Phenylpyruvate; 3,4-Dihydroxybenzoate; Chorismate; Prephenate; D-Erythrose 4-phosphate; Quinate; D-Fructose 1,6-bisphosphate; L-Aspartate 4-semialdehyde; Indole; Shikimate; 3-Hydroxybenzoate; L-Arogenate; 3-Dehydroquinate; D-Fructose 1-phosphate; 3-(4-Hydroxyphenyl)pyruvate; 5-O-(1-Carboxyvinyl)-3-phosphoshikimate; 1-(2-Carboxyphenylamino)-1-deoxy-D-ribulose 5-phosphate; 3-Dehydroshikimate; Shikimate 3-phosphate; Indoleglycerol phosphate; N-(5-Phospho-D-ribosyl)anthranilate; 2-Dehydro-3-deoxy-D-arabino-heptonate 7-phosphate; 6-Deoxy-5-ketofructose 1-phosphate; 2-Amino-3,7-dideoxy-D-threo-hept-6-ulosonic acid; L-Homophenylalanine; 2-Oxo-4-phenylbutyric acid; 2-Benzylmalic acid; 3-Benzylmalic acid; (4R,5R)-4,5-Dihydroxycyclohexa-1(6),2-diene-1-carboxylate

Name of this pathway: Phenylalanine, tyrosine and tryptophan biosynthesis - Rhodococcus globerulus
KEGG pathway rgo00400
Class: Metabolism > Amino acid metabolism

## Modules complete in this genome
- Shikimate pathway, phosphoenolpyruvate + erythrose-4P => chorismate (M00022)

## Related pathways
- Glycolysis / Gluconeogenesis; Pentose phosphate pathway; Ubiquinone and other terpenoid-quinone biosynthesis; Tyrosine metabolism; Phenylalanine metabolism; Benzoate degradation; Tryptophan metabolism; Carbon fixation by Calvin cycle; Folate biosynthesis; Biosynthesis of siderophore group nonribosomal peptides
